One subsystem of EMBL GEMs Bacillus trypoxylicola KCTC 13244, a genome-scale metabolic model of Bacillus trypoxylicola KCTC 13244: 18 reactions and 17 genes.
The model file names no subsystems; reactions are grouped by the subsystem or pathway that their identifiers have in BiGG, VMH, KEGG or MetaCyc, so a group may be only a fragment of its pathway.

reaction | equation | compartment | EC | gene rule | PMID
Aspartate carbamoyltransferase | L-Aspartate + Carbamoyl phosphate -> N-Carbamoyl-L-aspartate + H+ + Phosphate | cytosol | 2.1.3.2 | WP_061947357.1 | -
Dihydroorotase | (S)-Dihydroorotate + H2O <-> N-Carbamoyl-L-aspartate + H+ | cytosol | 3.5.2.3 | WP_061947356.1 or WP_061949320.1 | -
CTP synthase (glutamine) | ATP + L-Glutamine + H2O + UTP -> ADP + CTP + L-Glutamate + 2 H+ + Phosphate | cytosol | 6.3.4.2 | WP_061949078.1 | -
Dihydoorotic acid dehydrogenase  irreversible | (S)-Dihydroorotate + O2 -> Hydrogen peroxide + Orotate | cytosol | 1.3.99.11 | WP_045486559.1 and WP_061947353.1 | -
Orotate phosphoribosyltransferase | Orotidine 5'-phosphate + Diphosphate <-> Orotate + 5-Phospho-alpha-D-ribose 1-diphosphate | cytosol | 2.4.2.10 | - | -
Glutamine phosphoribosyldiphosphate amidotransferase | L-Glutamine + H2O + 5-Phospho-alpha-D-ribose 1-diphosphate -> L-Glutamate + Diphosphate + 5-Phospho-beta-D-ribosylamine | cytosol | 2.4.2.14 | WP_061949516.1 | -
Phosphoribosylglycinamide synthase | ATP + Glycine + 5-Phospho-beta-D-ribosylamine <-> ADP + N1-(5-Phospho-D-ribosyl)glycinamide + H+ + Phosphate | cytosol | 6.3.4.13 | WP_061949520.1 | -
Phosphoribosylglycinamide formyltransferase | 10-Formyltetrahydrofolate + N1-(5-Phospho-D-ribosyl)glycinamide <-> N2-Formyl-N1-(5-phospho-D-ribosyl)glycinamide + H+ + 5,6,7,8-Tetrahydrofolate | cytosol | 2.1.2.2 | WP_061949518.1 | -
Phosphoribosylaminoimidazolecarboxamide formyltransferase | 10-Formyltetrahydrofolate + 5-Amino-1-(5-Phospho-D-ribosyl)imidazole-4-carboxamide <-> 5-Formamido-1-(5-phospho-D-ribosyl)imidazole-4-carboxamide + 5,6,7,8-Tetrahydrofolate | cytosol | 2.1.2.3 | WP_061949519.1 | -
Orotidine-5'-phosphate decarboxylase | H+ + Orotidine 5'-phosphate -> CO2 + UMP | cytosol | 4.1.1.23 | - | -
Phosphoribosylaminoimidazolesuccinocarboxamide synthase | 5-amino-1-(5-phospho-D-ribosyl)imidazole-4-carboxylate + L-Aspartate + ATP -> (S)-2-[5-Amino-1-(5-phospho-D-ribosyl)imidazole-4-carboxamido]succinate + ADP + H+ + Phosphate | cytosol | 6.3.2.6 | WP_061949513.1 | -
Adenylosuccinate lyase | (S)-2-[5-Amino-1-(5-phospho-D-ribosyl)imidazole-4-carboxamido]succinate <-> 5-Amino-1-(5-Phospho-D-ribosyl)imidazole-4-carboxamide + Fumarate | cytosol | 4.3.2.2 | WP_045484890.1 | -
Adenylsuccinate lyase | N6-(1,2-Dicarboxyethyl)-AMP <-> AMP + Fumarate | cytosol | 4.3.2.2 | WP_045484890.1 | -
Adenylosuccinate synthase | L-Aspartate + GTP + IMP -> N6-(1,2-Dicarboxyethyl)-AMP + GDP + 2 H+ + Phosphate | cytosol | 6.3.4.4 | WP_045487286.1 | -
Guanylate kinase  GMPdATP | DATP + GMP <-> DADP + GDP | cytosol | 2.7.4.8 | WP_061947344.1 | -
GMP reductase | GMP + 2 H+ + Nicotinamide adenine dinucleotide phosphate - reduced -> IMP + Nicotinamide adenine dinucleotide phosphate + Ammonium | cytosol | 1.7.1.7 | WP_061949248.1 | -
IMP dehydrogenase | H2O + IMP + Nicotinamide adenine dinucleotide -> H+ + Nicotinamide adenine dinucleotide - reduced + Xanthosine 5'-phosphate | cytosol | 1.1.1.205 | WP_045489632.1 | -
GMP synthase | ATP + L-Glutamine + H2O + Xanthosine 5'-phosphate -> AMP + L-Glutamate + GMP + 2 H+ + Diphosphate | cytosol | 6.3.5.2 | WP_061949492.1 | -

Subsystem: Purine and Pyrimidine Biosynthesis